# Cell cycle organisation > germline development > male germ cell division > regulatory factor (DAZ)

Organism: Dioscorea dumetorum
Source: MapMan bin assignment (PLAZA 5.0)

Genes assigned to this bin (3):
- DDU357G0007
- DDU543G0025
- DDU689G0459

Identifier: 13.7.1.2
Parent bin: Cell cycle organisation > germline development > male germ cell division
